Pathway: Butanoate metabolism - Aliarcobacter lanthieri
KEGG pathway alan00650
Organism: Aliarcobacter lanthieri (Prokaryotes > Bacteria > Campylobacterota > Aliarcobacter)
Genes are placed on KEGG's reference pathway by orthology. The organism may not use every step.
Class: Metabolism > Carbohydrate metabolism

## Reactions
* Succinate <=> Fumarate. Quinone + Succinate <=> Hydroquinone + Fumarate (R02164, EC 1.3.5.1). Catalysed by succinate dehydrogenase flavoprotein subunit: frdA (ALANTH_0353); succinate dehydrogenase iron-sulfur subunit: frdB (ALANTH_0352); succinate dehydrogenase subunit C: frdC (ALANTH_0354).
* Pyruvate => (S)-2-Acetolactate. (S)-2-Acetolactate + CO2 <=> 2 Pyruvate (R00226, EC 2.2.1.6). Catalysed by acetolactate synthase I/II/III large subunit: ilvI (ALANTH_1277), als (ALANTH_2191); acetolactate synthase I/III small subunit: ilvH (ALANTH_1278).
* Pyruvate => Acetyl-CoA. 2 Reduced ferredoxin + Acetyl-CoA + CO2 + 2 H+ <=> 2 Oxidized ferredoxin + Pyruvate + CoA (R01196, EC 1.2.7.11). Catalysed by 2-oxoglutarate/2-oxoacid ferredoxin oxidoreductase subunit alpha: oorA (ALANTH_0921); 2-oxoglutarate/2-oxoacid ferredoxin oxidoreductase subunit beta: oorB (ALANTH_0920).
* (R)-3-Hydroxybutanoyl-CoA <=> Crotonoyl-CoA. (R)-3-Hydroxybutanoyl-CoA <=> Crotonoyl-CoA + H2O (R03027, EC 4.2.1.55). Catalysed by 3-hydroxybutyryl-CoA dehydratase: ALANTH_0837.
* Glutaconyl-1-CoA => Crotonoyl-CoA. Glutaconyl-1-CoA <=> Crotonoyl-CoA + CO2 (R03028, EC 1.3.8.6, 7.2.4.5). Catalysed by glutaconyl-CoA/methylmalonyl-CoA decarboxylase subunit gamma: ALANTH_1324.
